Organism: Porphyromonas macacae. Proteins placed by automatic annotation (unreviewed entries).

Sub-pathway: FMN from riboflavin (ATP route)
Step 1 of 1: riboflavin kinase (EC 2.7.1.26); FAD synthase (EC 2.7.7.2). Genes: HQ47_06580 (A0A0A2EBU7)
  riboflavin + ATP = FMN + ADP + H(+) [RHEA:14357]
  FMN + ATP + H(+) = FAD + diphosphate [RHEA:17237]

Pathway: FMN biosynthesis (cofactor biosynthesis) in Porphyromonas macacae.
